Organism: Myxococcus xanthus DK 1622. Proteins placed by automatic annotation (unreviewed entries).

Sub-pathway: 1,4-dihydroxy-2-naphthoate from chorismate
Step 3 of 7: 2-succinyl-6-hydroxy-2,4-cyclohexadiene-1-carboxylate synthase (EC 4.2.99.20). Genes: menH (MXAN_3529, Q1D6K0)
  5-enolpyruvoyl-6-hydroxy-2-succinyl-cyclohex-3-ene-1-carboxylate = (1R,6R)-6-hydroxy-2-succinyl-cyclohexa-2,4-diene-1-carboxylate + pyruvate [RHEA:25597]
Step 4 of 7: o-succinylbenzoate synthase (EC 4.2.1.113). Genes: menC (MXAN_3531, Q1D6J8)
  (1R,6R)-6-hydroxy-2-succinyl-cyclohexa-2,4-diene-1-carboxylate = 2-succinylbenzoate + H2O [RHEA:10196]
Step 5 of 7: o-succinylbenzoate--CoA ligase (EC 6.2.1.26). Genes: menE (MXAN_3532, Q1D6J7)
  2-succinylbenzoate + ATP + CoA = 2-succinylbenzoyl-CoA + AMP + diphosphate [RHEA:17009]
Step 6 of 7: 1,4-dihydroxy-2-naphthoyl-CoA synthase (EC 4.1.3.36). Genes: menB (MXAN_3154, Q1D7L6)
  2-succinylbenzoyl-CoA + H(+) = 1,4-dihydroxy-2-naphthoyl-CoA + H2O [RHEA:26562]

Pathway: 1,4-dihydroxy-2-naphthoate biosynthesis (quinol/quinone metabolism) in Myxococcus xanthus DK 1622.
